Glycerol degradation via glycerol kinase pathway in Photobacterium profundum SS9

Class: Polyol metabolism. Proteins placed by automatic annotation (unreviewed entries).

Sub-pathway: sn-glycerol 3-phosphate from glycerol
Step 1 of 1: glycerol kinase (EC 2.7.1.30). Genes: Y0047 (PBPRA0248, Q6LVI8)
  glycerol + ATP = sn-glycerol 3-phosphate + ADP + H(+) [RHEA:21644]

Sub-pathway: glycerone phosphate from sn-glycerol 3-phosphate (anaerobic route)
Step 1 of 1: glycerol-3-phosphate dehydrogenase (EC 1.1.5.3). Genes: Y0404 (PBPRA1372, Q6LSE3)
  a quinone + sn-glycerol 3-phosphate = dihydroxyacetone phosphate + a quinol [RHEA:18977]
